# Nucleotide metabolism > pyrimidines > de novo biosynthesis > carbamoyl phosphate synthetase heterodimer

Organism: Chenopodium quinoa
Source: MapMan bin assignment (MapMan store resource 546)

Nucleotide metabolism > pyrimidines > de novo biosynthesis > carbamoyl phosphate synthetase heterodimer > large subunit CarB (2):
aur62004284-ra, aur62033373-ra

Nucleotide metabolism > pyrimidines > de novo biosynthesis > carbamoyl phosphate synthetase heterodimer > small subunit CarA (2):
aur62010627-ra, aur62017270-ra

Identifier: 6.2.1.1
Parent bin: Nucleotide metabolism > pyrimidines > de novo biosynthesis
Child terms with annotated genes: Nucleotide metabolism > pyrimidines > de novo biosynthesis > carbamoyl phosphate synthetase heterodimer > large subunit CarB (2); Nucleotide metabolism > pyrimidines > de novo biosynthesis > carbamoyl phosphate synthetase heterodimer > small subunit CarA (2)
